Organism: Homo sapiens
Evidence: text mining, prediction, high-throughput screens or automatic expansion of pathway diagrams; not curated as such by hand

Text-mined or predicted regulation:
Transcription factors without a cited paper, each regulates transcription of [this gene product]: CEBPA, CTCF, ETS1, FOS, SOX2, TAL1, ZNF263 [PAZAR, DoRothEA confidence D]

Target: SPMIP7
Identifier: A4D263
Protein name: Protein SPMIP7